L-methionine salvage cycle I (bacteria and plants)

Organism: Vitis vinifera
Source: GrapeCyc enzyme list, placed on PMN pathways by enzyme name (computationally predicted pathway/genome database)

Identifier: PWY-7528
Synonyms: 5'-methylthioadenosine cycle; MTA cycle; Yang cycle
Pathway class: L-methionine Salvage
Sub-pathways: S-methyl-5'-thioadenosine degradation I; spermidine biosynthesis I; S-adenosyl-L-methionine biosynthesis
Evidence in the reference record: computational

Summary (from the reference record of this pathway):
The biosynthesis of several important metabolites involves the consumption of L-methionine through the utilization of S-adenosyl-L-methionine (SAM), in a reaction that releases S-methyl-5'-thioadenosine (MTA). These metabilites include polyamines (see spermine biosynthesis, spermidine biosynthesis I and aminopropylcadaverine biosynthesis), ethene (see ethylene biosynthesis I (plants)), and bacterial auto-inducers (see autoinducer AI-1 biosynthesis). S-methyl-5'-thioadenosine is a strong inhibitor of polyamine biosynthesis and transmethylation reactions, and its concentration is tightly regulated through the methionine salvage cycle, where MTA is recycled through a series of reactions back to L-methionine. The methionine salvage pathway, also called the Yang cycle, is present with some variations in all types of organisms [PMID 19946895] (Escherichia coli is a notorious exception). It has been partially characterized from a number of organisms, including bacteria [PMID 8227039, 7852397, 8694776, 9880484, 11371200], plants, yeast [PMID 3906034], protozoal parasites [PMID 8585735, 11443076] and rat [PMID 7007366, 7068632, 7852397]. The pathway was best studied in the Gram-negative bacterium Klebsiella pneumoniae. While most of the pathway is conserved among all organisms, several variants exist that differ in the initial steps of the pathway, between S-methyl-5'-thioadenosine (MTA) and 5-(methylthio)ribulose 1-phosphate (MTRP). These variants, describing bacteria and plants, higher eukaryotes, and protozoa, are described by several pathways under S-methyl-5'-thioadenosine Degradation. This metabolic differences in the early steps of the methionine salvage pathway are being exploited for developing new drugs targeted against pathogenic microorganisms [PMID 2854458, 2153115, 1929327]. Several variants of the methionine salvage cycle are available in MetaCyc. The pathway shown here operates in bacteria and plants and includes polyamine biosynthesis. About This Pathway The pathway shown here depicts the formation of MTA by the production of the polyamine spermidine, although MTA is also formed during the biosynthesis of other polyamines. Unlike in higher eukaryotes, where the recycling of MTA to methionine starts with phosphorolytic cleavage by EC 2.4.2.28, S-methyl-5′-thioadenosine phosphorylase to yield S-(methyl-5-thio-α-D-ribose 1-phosphate, in most bacteria and plants this conversion is achieved by the action of two enzymes - EC 3.2.2.16, methylthioadenosine nucleosidase and EC 2.7.1.100, S-methyl-5-thioribose kinase, via the intermediate S-methyl-5-thio-D-ribose [PMID 8694776, 10574451] (see S-methyl-5'-thioadenosine degradation I). Once S-(methyl-5-thio-α-D-ribose 1-phosphate is formed, it is recycled back to L-methionine in 6 steps, comprising an isomerase, a dehydratase, an enolase, a phosphatase, an oxygenase, and a transaminase. The last enzyme, a glutamine-dependent transaminase, produces the byproduct 2-oxoglutaramate, which is believed to be toxic. Thus an additional enzyme, an ω-amidase that converts the latter to 2-oxoglutarate, is also considered a part of the pathway [PMID 24837359]. A few notes of interest about the enzymes of this pathway At least in some strains, such as Bacillus subtilis, EC 5.3.2.5, 2,3-diketo-5-methylthiopentyl-1-phosphate enolase, is a one of the few members of the RubisCO protein family [PMID 17352497]. The reaction catalyzed by EC 1.13.11.54, acireductone dioxygenase [iron(II)-requiring], can occur non-enzymatically in the presence of air. It is yet unknown whether the non-enzymatic reaction occurs in vivo [PMID 7852397]. If the enzyme that usually catalyzes this reaction binds a Ni2+ instead of Fe2+, it catalyzes a different reaction (EC 1.13.11.53, acireductone dioxygenase (Ni2+-requiring)), forming a shunt of the methionine salvage pathway (see 3-methylthiopropanoate biosynthesis) [PMID 7852397, 9880484, 11371200]. While the purpose of this shunt is yet unknown, it has been suggested that it may provide a mechanism for regulating L-methionine levels in vivo [PMID 11371200]. In some organisms, such as Klebsiella oxytoca, the reactions catalyzed by EC 5.3.2.5, 2,3-diketo-5-methylthiopentyl-1-phosphate enolase (MtnW) and EC 3.1.3.87, 2-hydroxy-3-keto-5-methylthiopentenyl-1-phosphate phosphatase (MtnX) are catalyzed by a single enzyme, EC 3.1.3.77, acireductone synthase (MtnC).

Reactions in order:
[S-adenosyl-L-methionine biosynthesis]
1. ATP + L-methionine + H2O => S-adenosyl-L-methionine + phosphate + diphosphate (EC 2.5.1.6; S-ADENMETSYN-RXN)
   enzyme: methionine adenosyltransferase, encoded by Vitvi07g02247, Vitvi03g01776, Vitvi08g04037, Vitvi08g04041, Vitvi08g04349, Vitvi14g02444, Vitvi19g01463, Vitvi14g04477, Vitvi05g00242, Vitvi05g04563, Vitvi06g01325
[spermidine biosynthesis I]
2. S-adenosyl-L-methionine + H+ => S-adenosyl 3-(methylsulfanyl)propylamine + CO2 (EC 4.1.1.50; SAMDECARB-RXN)
   enzyme: S-adenosylmethionine decarboxylase, encoded by Vitvi01g04336, Vitvi11g00811, Vitvi17g01146, Vitvi05g04582, Vitvi05g00393, Vitvi14g01289
3. putrescine + S-adenosyl 3-(methylsulfanyl)propylamine => H+ + spermidine + S-methyl-5'-thioadenosine (EC 2.5.1.16; SPERMIDINESYN-RXN)
   enzyme: spermidine synthase, encoded by Vitvi03g01305, Vitvi06g01117, Vitvi17g00780, Vitvi17g00893, Vitvi01g00789
[S-methyl-5'-thioadenosine degradation I]
4. S-methyl-5'-thioadenosine + H2O => 5-(methylsulfanyl)-D-ribose + adenine (EC 3.2.2.9, 3.2.2.16; METHYLTHIOADENOSINE-NUCLEOSIDASE-RXN)
   enzyme: 5'-methylthioadenosine nucleosidase, encoded by Vitvi11g00304, Vitvi16g00122, Vitvi03g00085
5. ATP + 5-(methylsulfanyl)-D-ribose => H+ + ADP + S-methyl-5-thio-α-D-ribose 1-phosphate (EC 2.7.1.100; 5-METHYLTHIORIBOSE-KINASE-RXN)
   enzyme: MTR kinase, encoded by Vitvi03g00573, Vitvi03g01592

Genes (27): Vitvi07g02247, Vitvi03g01776, Vitvi08g04037, Vitvi08g04041, Vitvi08g04349, Vitvi14g02444, Vitvi19g01463, Vitvi14g04477, Vitvi05g00242, Vitvi05g04563, Vitvi06g01325, Vitvi01g04336, Vitvi11g00811, Vitvi17g01146, Vitvi05g04582, Vitvi05g00393, Vitvi14g01289, Vitvi03g01305, Vitvi06g01117, Vitvi17g00780, Vitvi17g00893, Vitvi01g00789, Vitvi11g00304, Vitvi16g00122, Vitvi03g00085, Vitvi03g00573, Vitvi03g01592
